A KEGG organism pathway
Organism: Methylobacterium radiotolerans (Prokaryotes > Bacteria > Alphaproteobacteria > Methylobacterium)
Derived from the reference map by orthology, which does not show that the pathway is active here.

Reactions:
  Furfural => 2-Furoate. Furfural + H2O + Oxygen <=> 2-Furoate + Hydrogen peroxide (R10212). Catalysed by 5-(hydroxymethyl)furfural/furfural oxidase: Mrad2831_4733.
  2-Furoate => 2-Furoyl-CoA. ATP + 2-Furoate + CoA <=> AMP + Diphosphate + 2-Furoyl-CoA (R02986, EC 6.2.1.31). Catalysed by 2-furoate---CoA ligase: Mrad2831_4726.
  2-Furoyl-CoA => S-(5-Hydroxy-2-furoyl)-CoA. 2-Furoyl-CoA + Acceptor + H2O <=> S-(5-Hydroxy-2-furoyl)-CoA + Reduced acceptor (R02987, EC 1.3.99.8). Catalysed by 2-furoyl-CoA dehydrogenase large subunit: Mrad2831_4723; 2-furoyl-CoA dehydrogenase FAD binding subunit: Mrad2831_4724; 2-furoyl-CoA dehydrogenase 2Fe-2S iron sulfur subunit: Mrad2831_4725.
  2-Oxoglutaryl-CoA => 2-Oxoglutarate. 2-Oxoglutaryl-CoA + H2O <=> 2-Oxoglutarate + CoA (R10210). Catalysed by 2-oxoglutaroyl-CoA hydrolase: Mrad2831_4727.
  5-Hydroxymethyl-2-furaldehyde => 2,5-Furandicarboxylate. 5-Hydroxymethyl-2-furaldehyde + 3 Oxygen + 2 H2O <=> 2,5-Furandicarboxylate + 3 Hydrogen peroxide (R10858, EC 1.1.3.47). Catalysed by 5-(hydroxymethyl)furfural/furfural oxidase: Mrad2831_4733.
  2,5-Furandicarboxylate => 2-Furoate. 2,5-Furandicarboxylate <=> 2-Furoate + CO2 (R10213). Catalysed by 2,5-furandicarboxylate decarboxylase 1: Mrad2831_4732.

Name of this pathway: Furfural degradation - Methylobacterium radiotolerans
KEGG pathway mrd00365
Class: Metabolism > Xenobiotics biodegradation and metabolism
